Valine, leucine, and isoleucine metabolism in Fusobacterium varium ATCC 27725
Subsystem of AGORA2 Fusobacterium varium ATCC 27725, a genome-scale metabolic model of Fusobacterium varium ATCC 27725, version 2.01. It holds 10 reactions and 11 genes.

reaction | equation | compartment | EC | gene rule | PMID
ACLS_a: pyruvatethiamin diphosphate acetaldehydetransferase | H+ + Pyruvate + Thiamine diphosphate => CO2 + Hydroxy ethyl Thiamin diphosphate | cytosol | 2.2.1.6 | 469618.3.peg.178 | -
ACOAD20: (S)-2-methylbutanoyl-CoA:oxygen 2,3-oxidoreductase | 2 2-methylbutanoyl-CoA(4-) + O2 => 2 2-methylcrotonoyl-CoA(4-) + 2 H2O | cytosol | 1.3.8.1 | 469618.3.peg.1413 or 469618.3.peg.2970 or 469618.3.peg.452 | -
ACOADH2: acyl-CoA dehydrogenase (Isobutiryl-CoA) | 2 isobutyryl-CoA(4-) + O2 => 2 2-Methylprop-2-enoyl-CoA + 2 H2O | cytosol | 1.3.8.1 | 469618.3.peg.1413 or 469618.3.peg.2970 or 469618.3.peg.452 | -
HIBD: 3 hydroxyisobutyrate dehydrogenase | 3-hydroxy-2-methylpropanoate + NAD+ => 2-methyl-3-oxopropanoate + H+ + NADH | cytosol | 1.1.1.31 | 469618.3.peg.958 | -
ILETA: Isoleucine Transaminase | 2-Oxoglutarate + L-isoleucine <=> 3-methyl-2-oxopentanoate + L-glutamate | cytosol | 2.6.1.42 | 469618.3.1754_18.peg | -
LEUTA: Leucine Transaminase | 2-Oxoglutarate + L-leucine <=> 4-methyl-2-oxopentanoate + L-glutamate | cytosol | 2.6.1.42, 2.6.1.6, 2.6.1.67 | 469618.3.1754_18.peg | -
VALTA: Valine Transaminase | 2-Oxoglutarate + L-valine <=> 3-methyl-2-oxobutanoate + L-glutamate | cytosol | 2.6.1.42, 2.6.1.6 | 469618.3.1754_18.peg | -
MACCOAT: 2-Methylacetyl-CoA thiolase | 2-methylacetoacetyl-CoA(4-) + CoA => Acetyl-CoA + Propanoyl-CoA | cytosol | 2.3.1.16 | 469618.3.peg.960 or 469618.3.peg.978 | -
MMSAD2: methylmalonate-semialdehyde dehydrogenase (propanol) | CoA + NAD+ + Propanal => H+ + NADH + Propanoyl-CoA | cytosol | 1.2.1.27 | 469618.3.peg.2052 | -
OCOAT1r: 3-oxoacid CoA-transferase (Succinyl-CoA: acetoacetate) | Acetoacetate + Succinyl-CoA <=> Acetoacetyl-CoA + Succinate | cytosol | 2.8.3.5 | 469618.3.peg.2875 and 469618.3.peg.2876 | -